A KEGG organism pathway
Organism: Bordetella sp. H567 (Prokaryotes > Bacteria > Betaproteobacteria > Bordetella)
The steps and any description are KEGG's general ones. This genome's genes are matched to them by orthology.

Genes
* AKI39_19550: lipid A palmitoyltransferase [K12973; EC 2.3.1.251]
* AKI39_18655: hypothetical protein [K07690]

Name of this pathway: Pertussis - Bordetella sp. H567
KEGG pathway boh05133
Class: Human Diseases > Infectious disease: bacterial
